Organism: Martelella mediterranea DSM 17316. Proteins placed by automatic annotation (unreviewed entries).

Sub-pathway: glutathione from L-cysteine and L-glutamate
Step 2 of 2: glutathione synthase (EC 6.3.2.3). Genes: gshB (Mame_01458, A0A1U9YZH2)
  gamma-L-glutamyl-L-cysteine + glycine + ATP = glutathione + ADP + phosphate + H(+) [RHEA:13557]

Pathway: glutathione biosynthesis (sulfur metabolism) in Martelella mediterranea DSM 17316.
